Myo-inositol biosynthesis in Passerina amoena

Class: Polyol metabolism. Proteins placed by automatic annotation (unreviewed entries).

Sub-pathway: myo-inositol from D-glucose 6-phosphate
Step 1 of 2: inositol-3-phosphate synthase (EC 5.5.1.4). Genes: Isyna1a (PASAMO_R14163, A0A852DTT5)
  D-glucose 6-phosphate = 1D-myo-inositol 3-phosphate [RHEA:10716]
Step 2 of 2: inositol-phosphate phosphatase (EC 3.1.3.25). Genes: Impa2 (PASAMO_R06685, A0A852D8M0)
  a myo-inositol phosphate + H2O = myo-inositol + phosphate [RHEA:24056]

Not placed at a step:
Other members. Genes: Impa1 (PASAMO_R11546, A0A852D6U9)
